MapMan bin: Protein translocation > nucleus > nucleocytoplasmic transport > nuclear pore complex (NPC) > central subcomplex
Species: Acer truncatum
Database: MapMan bin assignment (PLAZA 5.0)
Identifier: 23.5.1.1.6
Parent bin: Protein translocation > nucleus > nucleocytoplasmic transport > nuclear pore complex (NPC)
Child terms with annotated genes: Protein translocation > nucleus > nucleocytoplasmic transport > nuclear pore complex (NPC) > central subcomplex > nucleoporin (NUP98) (2); Protein translocation > nucleus > nucleocytoplasmic transport > nuclear pore complex (NPC) > central subcomplex > nucleoporin (NUP62) (3); Protein translocation > nucleus > nucleocytoplasmic transport > nuclear pore complex (NPC) > central subcomplex > nucleoporin (NUP54) (1); Protein translocation > nucleus > nucleocytoplasmic transport > nuclear pore complex (NPC) > central subcomplex > nucleoporin (NUP35) (1)

Protein translocation > nucleus > nucleocytoplasmic transport > nuclear pore complex (NPC) > central subcomplex > nucleoporin (NUP98) (2):
- Atru.chr9.1824
- Atru.chr6.1560

Protein translocation > nucleus > nucleocytoplasmic transport > nuclear pore complex (NPC) > central subcomplex > nucleoporin (NUP62) (3):
Atru.chr5.201, Atru.chr5.198, Atru.chr5.196

Protein translocation > nucleus > nucleocytoplasmic transport > nuclear pore complex (NPC) > central subcomplex > nucleoporin (NUP54) (1):
Atru.chr11.2304

Protein translocation > nucleus > nucleocytoplasmic transport > nuclear pore complex (NPC) > central subcomplex > nucleoporin (NUP35) (1):
- Atru.chr1.3498
